DUMP biosynthesis in Methanosarcina thermophila TM-1

Class: Pyrimidine metabolism. Proteins placed by automatic annotation (unreviewed entries).

Sub-pathway: dUMP from dCTP (dUTP route)
Step 2 of 2: dUTP diphosphatase (EC 3.6.1.23). Genes: dut (MSTHT_2144, A0A0E3ND77)
  dUTP + H2O = dUMP + diphosphate + H(+) [RHEA:10248]
